Phenylalanine metabolism - Anoplophora glabripennis (Asian longhorned beetle)
KEGG pathway agb00360
Organism: Anoplophora glabripennis (Asian longhorned beetle) (Eukaryotes > Animals > Insects > Coleoptera)
Derived from the reference map by orthology, which does not show that the pathway is active here.
Class: Metabolism > Amino acid metabolism

## Reactions
* Phenylpyruvate <=> L-Phenylalanine. L-Phenylalanine + 2-Oxoglutarate <=> Phenylpyruvate + L-Glutamate (R00694, EC 2.6.1.1, 2.6.1.5). Catalysed by tyrosine aminotransferase: 108912774; aspartate aminotransferase, cytoplasmic: 108903567, 108903574; aspartate aminotransferase, mitochondrial: Got2 (108913971).
* Phenylpyruvate => 2-Hydroxyphenylacetate. Phenylpyruvate + Oxygen <=> 2-Hydroxyphenylacetate + CO2 (R01372, EC 1.13.11.27). Catalysed by 4-hydroxyphenylpyruvate dioxygenase: 108908721.
* Phenylacetaldehyde <=> Phenylacetic acid. Phenylacetaldehyde + NAD+ + H2O <=> Phenylacetic acid + NADH + H+ (R02536, EC 1.2.1.5). Catalysed by aldehyde dehydrogenase (NAD(P)+): Aldh-III (108905286), 108906166, 108906167.
* Phenylacetaldehyde <=> Phenylacetic acid. Phenylacetaldehyde + NADP+ + H2O <=> Phenylacetic acid + NADPH + H+ (R02537, EC 1.2.1.5). Catalysed by aldehyde dehydrogenase (NAD(P)+): Aldh-III, 108906166, 108906167.
* Phenylpyruvate <=> 2-Hydroxy-3-phenylpropenoate (R01378, EC 5.3.2.1). Catalysed by phenylpyruvate tautomerase: 108906535.
* L-Phenylalanine => Phenethylamine. L-Phenylalanine <=> Phenethylamine + CO2 (R00699, EC 4.1.1.28). Catalysed by aromatic-L-amino-acid/L-tryptophan decarboxylase: 108909325, Ddc (108909327).
* Phenethylamine <=> Phenylacetaldehyde. Phenethylamine + Oxygen + H2O <=> Phenylacetaldehyde + Ammonia + Hydrogen peroxide (R02613, EC 1.4.3.4). Catalysed by monoamine oxidase: 108903442.
* L-Phenylalanine => L-Tyrosine. Tetrahydrobiopterin + L-Phenylalanine + Oxygen <=> Dihydrobiopterin + L-Tyrosine + H2O (R01795, EC 1.14.16.1). Catalysed by phenylalanine-4-hydroxylase: 108910083.

## Compounds on the reference map, across all species
Pyruvate; Acetyl-CoA; Succinate; L-Phenylalanine; L-Tyrosine; Acetaldehyde; Succinyl-CoA; Fumarate; Phenylpyruvate; trans-Cinnamate; Benzoyl-CoA; Phenylacetyl-CoA; 2-Hydroxy-2,4-pentadienoate; Phenylacetaldehyde; 4-Hydroxyphenylacetate; 3-(2-Hydroxyphenyl)propanoate; trans-2-Hydroxycinnamate; alpha-Oxo-benzeneacetic acid; 3-Oxoadipyl-CoA; D-Phenylalanine; 2-Phenylacetamide; 2-Hydroxy-3-phenylpropenoate; N-Acetyl-L-phenylalanine; 4-Hydroxy-2-oxopentanoate; 3-(2,3-Dihydroxyphenyl)propanoate; Phenylacetylglutamine; 2-Hydroxy-6-oxonona-2,4-diene-1,9-dioate; Phenethylamine; 3-Hydroxyphenylacetate; Phenylacetylglycine; Phenyllactate; Phenylpropanoate; 2-Hydroxyphenylacetate; Phenylethyl alcohol; 2,6-Dihydroxyphenylacetate; Phenylacetic acid; 3-(3-Hydroxyphenyl)propanoic acid; cis-3-(Carboxy-ethyl)-3,5-cyclo-hexadiene-1,2-diol; trans-3-Hydroxycinnamate; cis-3-(3-Carboxyethenyl)-3,5-cyclohexadiene-1,2-diol; trans-2,3-Dihydroxycinnamate; 2-Hydroxy-6-ketononatrienedioate; 5-Carboxy-2-pentenoyl-CoA; (3S)-3-Hydroxyadipyl-CoA; Phenylglyoxylyl-CoA; 3-Oxo-5,6-dehydrosuberyl-CoA; 3-Oxo-5,6-dehydrosuberyl-CoA semialdehyde; 2-Oxepin-2(3H)-ylideneacetyl-CoA; 2-(1,2-Epoxy-1,2-dihydrophenyl)acetyl-CoA; Polyporic acid; Ascocorynin

## Related pathways
* Glycolysis / Gluconeogenesis; Citrate cycle (TCA cycle); Tyrosine metabolism; Phenylalanine, tyrosine and tryptophan biosynthesis
